Selenocysteinyl-tRNA(Sec) biosynthesis in Gomphillus americanus

Class: Aminoacyl-tRNA biosynthesis. Proteins placed by automatic annotation (unreviewed entries).

Other members. Genes: GOMPHAMPRED_003021 (A0A8H3EG74), GOMPHAMPRED_003887 (A0A8H3FGC4)
